Valine, leucine, and isoleucine metabolism in Colwellia psychrerythraea 34H 34H BAA 681
Subsystem of EMBL GEMs Colwellia psychrerythraea 34H 34H BAA 681, a genome-scale metabolic model of Colwellia psychrerythraea 34H 34H BAA 681. It holds 20 reactions and 20 genes.
The model file names no subsystems; reactions are grouped by the subsystem or pathway that their identifiers have in BiGG, VMH, KEGG or MetaCyc, so a group may be only a fragment of its pathway.

1. 3-hydroxyisobutyryl-CoA hydrolase (3HBCOAHL), EC 3.1.2.4
   H2O + (S)-3-Hydroxyisobutyryl-CoA -> CoA + H+ + 3-Hydroxy-2-methylpropanoate  (cytosol)

2. 3-hydroxyisobutyrate dehydrogenase (HIBDkt), EC 1.1.1.35
   NAD+ + 3-Hydroxy-2-methylpropanoate -> H+ + NADH + (S)-Methylmalonate semialdehyde  (cytosol)
   Genes: WP_011042831.1 or WP_011044185.1

3. Acetolactate synthase (ACLS), EC 2.2.1.6
   H+ + 2 Pyruvate -> (S)-2-Acetolactate + CO2  (cytosol)
   Genes: (WP_011044013.1 and WP_011044014.1) or (WP_041737179.1 and WP_049757955.1)

4. Ketol-acid reductoisomerase (2,3-dihydroxy-3-methylbutanoate) (KARA1), EC 1.1.1.86
   (R)-2,3-Dihydroxy-3-methylbutanoate + NADP+ <-> (S)-2-Acetolactate + H+ + NADPH  (cytosol)
   Genes: WP_011045558.1

5. Acyl CoA dehydrogenase  isobutyryl CoA (ACOADH2), EC 1.3.99.2
   O2 + 2 Isobutyryl-CoA -> 2 H2O + 2 2-Methylprop-2-enoyl-CoA  (cytosol)
   Genes: WP_011041508.1

6. Dihydroxy-acid dehydratase (2,3-dihydroxy-3-methylbutanoate) (DHAD1), EC 4.2.1.9
   (R)-2,3-Dihydroxy-3-methylbutanoate -> 3-Methyl-2-oxobutanoate + H2O  (cytosol)
   Genes: WP_011042901.1 or WP_011044518.1 or WP_011045565.1

7. 2-isopropylmalate synthase (IPPS), EC 2.3.3.13
   3-Methyl-2-oxobutanoate + Acetyl-CoA + H2O -> 3-Carboxy-3-hydroxy-4-methylpentanoate + CoA + H+  (cytosol)
   Genes: WP_011044939.1

8. 2-isopropylmalate hydratase (IPPMIb), EC 4.2.1.33
   2-Isopropylmaleate + H2O <-> 3-Carboxy-3-hydroxy-4-methylpentanoate  (cytosol)
   Genes: WP_011044941.1 and WP_011044942.1

9. Valine dehydrogenase (VALDHr), EC 1.4.1.23, 1.4.1.9
   H2O + NAD+ + L-Valine <-> 3-Methyl-2-oxobutanoate + H+ + NADH + Ammonium  (cytosol)
   Genes: WP_011043697.1

10. Valine transaminase (VALTA), EC 2.6.1.6
   2-Oxoglutarate + L-Valine <-> 3-Methyl-2-oxobutanoate + L-Glutamate  (cytosol)
   Genes: WP_011045564.1

11. Isoleucine transaminase (ILETA), EC 2.6.1.42
   2-Oxoglutarate + L-Isoleucine <-> (S)-3-Methyl-2-oxopentanoate + L-Glutamate  (cytosol)
   Genes: WP_011045564.1

12. Leucine transaminase (irreversible) (LEUTAi), EC 2.6.1.67
   4-Methyl-2-oxopentanoate + L-Glutamate -> 2-Oxoglutarate + L-Leucine  (cytosol)
   Genes: WP_011045564.1

13. L leucine dehydrogenase (LLEUDr), EC 1.4.1.9
   H2O + L-Leucine + NAD+ <-> 4-Methyl-2-oxopentanoate + H+ + NADH + Ammonium  (cytosol)
   Genes: WP_011043697.1

14. 3-isopropylmalate dehydrogenase (IPMD), EC 1.1.1.85
   3-Carboxy-2-hydroxy-4-methylpentanoate + NAD+ -> 3-Carboxy-4-methyl-2-oxopentanoate + H+ + NADH  (cytosol)
   Genes: WP_011044940.1

15. 2-Oxo-4-methyl-3-carboxypentanoate decarboxylation (OMCDC), EC 1.1.1.85
   3-Carboxy-4-methyl-2-oxopentanoate + H+ -> 4-Methyl-2-oxopentanoate + CO2  (cytosol)
   Genes: WP_011044940.1 (can also be spontaneous)

16. 3-isopropylmalate dehydratase (IPPMIa), EC 4.2.1.33
   3-Carboxy-2-hydroxy-4-methylpentanoate <-> 2-Isopropylmaleate + H2O  (cytosol)
   Genes: WP_011044941.1 and WP_011044942.1

17. L-threonine deaminase (THRD_L), EC 4.3.1.19
   L-Threonine -> 2-Oxobutanoate + Ammonium  (cytosol)
   Genes: WP_011044371.1 or WP_011045566.1 or WP_011045607.1

18. 2-aceto-2-hydroxybutanoate synthase (ACHBS), EC 2.2.1.6
   2-Oxobutanoate + H+ + Pyruvate -> (S)-2-Aceto-2-hydroxybutanoate + CO2  (cytosol)
   Genes: (WP_011044013.1 and WP_011044014.1) or (WP_041737179.1 and WP_049757955.1)

19. Ketol-acid reductoisomerase (2-Acetolactate) (KARA2), EC 1.1.1.86
   (S)-2-Aceto-2-hydroxybutanoate + H+ + NADPH <-> (R)-2,3-Dihydroxy-3-methylpentanoate + NADP+  (cytosol)
   Genes: WP_011045558.1

20. Dihydroxy-acid dehydratase (2,3-dihydroxy-3-methylpentanoate) (DHAD2), EC 4.2.1.9
   (R)-2,3-Dihydroxy-3-methylpentanoate -> (S)-3-Methyl-2-oxopentanoate + H2O  (cytosol)
   Genes: WP_011042901.1 or WP_011044518.1 or WP_011045565.1